# Chloroalkane and chloroalkene degradation - Providencia lanzhouensis
KEGG pathway plaz00625
Organism: Providencia lanzhouensis (Prokaryotes > Bacteria > Enterobacteria > Providencia)
Derived from the reference map by orthology, which does not show that the pathway is active here.
Class: Metabolism > Xenobiotics biodegradation and metabolism

[Reactions]
  trans-3-Chloro-2-propene-1-ol => trans-3-Chloroallyl aldehyde. trans-3-Chloro-2-propene-1-ol + NAD+ <=> trans-3-Chloroallyl aldehyde + NADH + H+ (R05233, EC 1.1.1.1). Catalysed by acetaldehyde dehydrogenase / alcohol dehydrogenase: adhE (ACIH2S_10005).
  cis-3-Chloro-2-propene-1-ol => cis-3-Chloroallyl aldehyde. cis-3-Chloro-2-propene-1-ol + NAD+ <=> cis-3-Chloroallyl aldehyde + NADH + H+ (R05234, EC 1.1.1.1). Catalysed by acetaldehyde dehydrogenase / alcohol dehydrogenase: adhE.
